Organism: Glycine max
Source: MapMan bin assignment (MapMan store resource 533)

Genes assigned to this bin (4):
- LOC100777333 (F-box protein At1g10780)
- LOC100790478 (F-box protein At1g10780)
- LOC100806911 (F-box protein At1g10780)
- LOC100818247 (F-box protein At1g10780)

MapMan bin: Amino acid metabolism > pyruvate group amino acid biosynthesis > pyruvate-derived amino acids > leucine > 2-isopropylmalate synthase activity > substrate(IPMS) adaptor of regulatory SCF ubiquitin ligase
Identifier: 4.3.2.5.1.2
Parent bin: Amino acid metabolism > pyruvate group amino acid biosynthesis > pyruvate-derived amino acids > leucine > 2-isopropylmalate synthase activity
